A KEGG organism pathway
Organism: Sinorhizobium americanum (Prokaryotes > Bacteria > Alphaproteobacteria > Sinorhizobium)
Derived from the reference map by orthology, which does not show that the pathway is active here.

[Reaction sequence 1]
1) Sulfate <=> Adenylyl sulfate. ATP + Sulfate <=> Diphosphate + Adenylyl sulfate (R00529, EC 2.7.7.4). Catalysed by bifunctional enzyme CysN/CysC: nodQ (SAMCFNEI73_pB0079), nodQ (SAMCFNEI73_pC0781); sulfate adenylyltransferase subunit 1: cysN (SAMCFNEI73_Ch1002); sulfate adenylyltransferase subunit 2: cysD (SAMCFNEI73_Ch1003), nodP (SAMCFNEI73_pB0078), nodP (SAMCFNEI73_pC0780).
2) Adenylyl sulfate => 3'-Phosphoadenylyl sulfate. ATP + Adenylyl sulfate <=> ADP + 3'-Phosphoadenylyl sulfate (R00509, EC 2.7.1.25). Catalysed by bifunctional enzyme CysN/CysC: nodQ.
3) 3'-Phosphoadenylyl sulfate => Sulfite. Thioredoxin + 3'-Phosphoadenylyl sulfate <=> Thioredoxin disulfide + Sulfite + Adenosine 3',5'-bisphosphate (R02021, EC 1.8.4.8). Catalysed by phosphoadenosine phosphosulfate reductase: cysH (SAMCFNEI73_Ch1004).
4) Sulfite <=> Hydrogen sulfide. Hydrogen sulfide + 3 NADP+ + 3 H2O <=> Sulfite + 3 NADPH + 3 H+ (R00858, EC 1.8.1.2). Catalysed by sulfite reductase (NADPH) hemoprotein beta-component: sir (SAMCFNEI73_Ch1599).

[Further reactions]
  3-(Methylthio)propanoyl-CoA => 3-(Methylthio)acryloyl-CoA. 3-(Methylthio)propanoyl-CoA + Acceptor <=> 3-(Methylthio)acryloyl-CoA + Reduced acceptor (R11130, EC 1.3.99.41). Catalysed by 3-(methylsulfanyl)propanoyl-CoA dehydrogenase: mmgC (SAMCFNEI73_Ch0528), mmgC (SAMCFNEI73_Ch0918).
  L-Serine => O-Acetyl-L-serine. L-Serine + Acetyl-CoA <=> O-Acetyl-L-serine + CoA (R00586, EC 2.3.1.30). Catalysed by serine O-acetyltransferase: cysE (SAMCFNEI73_Ch1614).
  3'-Phosphoadenylyl sulfate => Adenylyl sulfate. 3'-Phosphoadenylyl sulfate + H2O <=> Adenylyl sulfate + Orthophosphate (R00508, EC 3.1.3.7). Catalysed by 3'(2'), 5'-bisphosphate nucleotidase: cysQ (SAMCFNEI73_Ch2857), cysQ (SAMCFNEI73_pC0782).
  O-Succinyl-L-homoserine + Hydrogen sulfide => Succinate + L-Homocysteine. O-Succinyl-L-homoserine + Hydrogen sulfide <=> L-Homocysteine + Succinate (R01288, EC 2.5.1.-). Catalysed by O-succinylhomoserine sulfhydrylase: metZ (SAMCFNEI73_Ch0513).
  Methanethiol => Hydrogen sulfide. Methanethiol + Oxygen + H2O <=> Hydrogen sulfide + Formaldehyde + Hydrogen peroxide (R01851, EC 1.8.3.4). Catalysed by methanethiol oxidase: SAMCFNEI73_pC0537.
  Thiosulfate => Sulfite. Thiosulfate + Cyanide ion <=> Sulfite + Thiocyanate (R01931, EC 2.8.1.1). Catalysed by thiosulfate/3-mercaptopyruvate sulfurtransferase: sseA (SAMCFNEI73_Ch1782).
  L-Homoserine => O-Succinyl-L-homoserine. Succinyl-CoA + L-Homoserine <=> CoA + O-Succinyl-L-homoserine (R01777, EC 2.3.1.46). Catalysed by homoserine O-succinyltransferase/O-acetyltransferase: metA (SAMCFNEI73_Ch3566).
  Alkanesulfonate => Sulfite. Alkanesulfonate + Reduced FMN + Oxygen <=> Aldehyde + FMN + Sulfite + H2O (R07210, EC 1.14.14.5). Catalysed by FMN reductase: SAMCFNEI73_pC1454; alkanesulfonate monooxygenase: ssuD (SAMCFNEI73_Ch2898), ssuD (SAMCFNEI73_pB0288), ssuD (SAMCFNEI73_pC1439).
  Dimethyl sulfone => Methanesulfonic acid. Dimethyl sulfone + 2 Reduced FMN + 2 Oxygen <=> Methanesulfonic acid + Formaldehyde + 2 FMN + 2 H2O (R10203, EC 1.14.14.35). Catalysed by dimethylsulfone monooxygenase: SAMCFNEI73_pC1453.
  Methanesulfonic acid => Sulfite. Methanesulfonic acid + Reduced FMN + Oxygen <=> FMN + Sulfite + H2O + Formaldehyde (R10206, EC 1.14.14.34, 1.14.14.5). Catalysed by FMN reductase: SAMCFNEI73_pC1454; alkanesulfonate monooxygenase: ssuD.

[Other genes on the map]
  SAMCFNEI73_pB0286: sulfate-binding protein Sbp [K02048]
  SAMCFNEI73_pC1435: sulfate-binding protein Sbp [K02048]
  sbp (SAMCFNEI73_pB0284): sulfate-binding protein Sbp [K23163]
  sbp (SAMCFNEI73_pC0765): sulfate-binding protein Sbp [K23163]
  sbp (SAMCFNEI73_pC1433): sulfate-binding protein Sbp [K23163]
  cysU (SAMCFNEI73_pC0764): sulfate transport system permease CysT [K02046]
  cysW (SAMCFNEI73_pC0763): sulfate transport system permease CysW [K02047]
  cysA (SAMCFNEI73_pB0285): sulfate/thiosulfate import ATP-binding protein CysA 2 [K02045; EC 7.3.2.3]
  cysA (SAMCFNEI73_pC0762): sulfate/thiosulfate import ATP-binding protein CysA 2 [K02045; EC 7.3.2.3]
  cysA (SAMCFNEI73_pC1434): sulfate/thiosulfate import ATP-binding protein CysA 2 [K02045; EC 7.3.2.3]
  SAMCFNEI73_pC1185: taurine-binding protein [K15551]
  SAMCFNEI73_pC1187: taurine ABC transporter permease [K15552]
  SAMCFNEI73_pC1186: taurine ABC transporter ATP-binding protein [K10831; EC 7.6.2.7]
  ssuA (SAMCFNEI73_Ch2899): aliphatic sulfonates-binding protein SsuA [K15553]
  SAMCFNEI73_pB0270: alkanesulfonates-binding protein [K15553]
  ssuA (SAMCFNEI73_pB0283): aliphatic sulfonates-binding protein [K15553]
  SAMCFNEI73_pC1414: organosulfonate ABC transporter substrate-binding protein [K15553]
  ssuA (SAMCFNEI73_pC1432): aliphatic sulfonates-binding protein [K15553]
  ssuC (SAMCFNEI73_Ch2897): aliphatic sulfonates ABC transporter permease [K15554]
  ssuC (SAMCFNEI73_pB0282): aliphatic sulfonates transport permease protein SsuC [K15554]
  SAMCFNEI73_pC1413: alkanesulfonates transport system permease protein [K15554]
  ssuC (SAMCFNEI73_pC1431): aliphatic sulfonates transport permease protein SsuC [K15554]
  ssuB (SAMCFNEI73_Ch2896): aliphatic sulfonates transporter ATP-binding protein SsuB [K15555; EC 7.6.2.14]
  SAMCFNEI73_pB0266: organosulfonate ABC transporter ATP-binding protein [K15555; EC 7.6.2.14]
  ssuB (SAMCFNEI73_pB0281): aliphatic sulfonates transporter ATP-binding protein SsuB [K15555; EC 7.6.2.14]
  SAMCFNEI73_pC1412: urea carboxylase-related ABC transporter, ATPase protein [K15555; EC 7.6.2.14]
  ssuB (SAMCFNEI73_pC1430): aliphatic sulfonates transporter ATP-binding protein SsuB [K15555; EC 7.6.2.14]
  cysK (SAMCFNEI73_Ch0342): cysteine synthase
  cysK (SAMCFNEI73_Ch1784): cysteine synthase

Name of this pathway: Sulfur metabolism - Sinorhizobium americanum
KEGG pathway same00920
Class: Metabolism > Energy metabolism

[Modules complete in this genome]
  Cysteine biosynthesis, serine => cysteine (M00021)
